N-acetylmuramate degradation in Companilactobacillus bobalius DSM 19674

Class: Amino-sugar metabolism. Proteins placed by automatic annotation (unreviewed entries).

Member: N-acetylmuramic acid 6-phosphate etherase (EC 4.2.1.126). Genes: murQ (FC78_GL000613, A0A0R1KE62)
  N-acetyl-D-muramate 6-phosphate + H2O = N-acetyl-D-glucosamine 6-phosphate + (R)-lactate [RHEA:26410]
